Pathway: Histidine metabolism - Paenibacillus crassostreae
KEGG pathway pcx00340
Organism: Paenibacillus crassostreae (Prokaryotes > Bacteria > Bacilli > Paenibacillus)
The steps and any description are KEGG's general ones. This genome's genes are matched to them by orthology.
Only part of this genome's gene assignments is listed here.
Class: Metabolism > Amino acid metabolism

Histidine biosynthesis, PRPP => histidine (module M00026, complete in this genome)
1) 5-Phospho-alpha-D-ribose 1-diphosphate <=> 1-(5-Phospho-D-ribosyl)-ATP. 1-(5-Phospho-D-ribosyl)-ATP + Diphosphate <=> ATP + 5-Phospho-alpha-D-ribose 1-diphosphate (R01071, EC 2.4.2.17). Catalysed by ATP phosphoribosyltransferase: LPB68_11245; ATP phosphoribosyltransferase regulatory subunit: LPB68_11250.
2) 1-(5-Phospho-D-ribosyl)-ATP => Phosphoribosyl-AMP. 1-(5-Phospho-D-ribosyl)-ATP + H2O <=> Phosphoribosyl-AMP + Diphosphate (R04035, EC 3.6.1.31). Catalysed by phosphoribosyl-AMP cyclohydrolase / phosphoribosyl-ATP pyrophosphohydrolase: LPB68_11215.
3) Phosphoribosyl-AMP => 5-(5-Phospho-D-ribosylaminoformimino)-1-(5-phosphoribosyl)-imidazole-4-carboxamide. Phosphoribosyl-AMP + H2O <=> 5-(5-Phospho-D-ribosylaminoformimino)-1-(5-phosphoribosyl)-imidazole-4-carboxamide (R04037, EC 3.5.4.19). Catalysed by phosphoribosyl-AMP cyclohydrolase / phosphoribosyl-ATP pyrophosphohydrolase: LPB68_11215.
4) 5-(5-Phospho-D-ribosylaminoformimino)-1-(5-phosphoribosyl)-imidazole-4-carboxamide <=> N-(5'-Phospho-D-1'-ribulosylformimino)-5-amino-1-(5''-phospho-D-ribosyl)-4-imidazolecarboxamide (R04640, EC 5.3.1.16). Catalysed by phosphoribosylformimino-5-aminoimidazole carboxamide ribotide isomerase: LPB68_11225.
5) N-(5'-Phospho-D-1'-ribulosylformimino)-5-amino-1-(5''-phospho-D-ribosyl)-4-imidazolecarboxamide => D-erythro-1-(Imidazol-4-yl)glycerol 3-phosphate. N-(5'-Phospho-D-1'-ribulosylformimino)-5-amino-1-(5''-phospho-D-ribosyl)-4-imidazolecarboxamide + L-Glutamine <=> D-erythro-1-(Imidazol-4-yl)glycerol 3-phosphate + 1-(5'-Phosphoribosyl)-5-amino-4-imidazolecarboxamide + L-Glutamate (R04558, EC 4.3.2.10). Catalysed by imidazole glycerol-phosphate synthase subunit HisF: LPB68_11220; imidazole glycerol-phosphate synthase subunit HisH: LPB68_11230.
6) D-erythro-1-(Imidazol-4-yl)glycerol 3-phosphate => 3-(Imidazol-4-yl)-2-oxopropyl phosphate. D-erythro-1-(Imidazol-4-yl)glycerol 3-phosphate <=> 3-(Imidazol-4-yl)-2-oxopropyl phosphate + H2O (R03457, EC 4.2.1.19). Catalysed by imidazoleglycerol-phosphate dehydratase: LPB68_11235.
7) 3-(Imidazol-4-yl)-2-oxopropyl phosphate <=> L-Histidinol phosphate. L-Histidinol phosphate + 2-Oxoglutarate <=> 3-(Imidazol-4-yl)-2-oxopropyl phosphate + L-Glutamate (R03243, EC 2.6.1.9). Catalysed by histidinol-phosphate aminotransferase: LPB68_03480.
8) L-Histidinol phosphate => L-Histidinol. L-Histidinol phosphate + H2O <=> L-Histidinol + Orthophosphate (R03013, EC 3.1.3.15). Catalysed by histidinol-phosphatase (PHP family): LPB68_06940, LPB68_08380, LPB68_11210.
9) L-Histidinol => L-Histidinal. L-Histidinol + NAD+ <=> L-Histidinal + NADH + H+ (R03012, EC 1.1.1.23). Catalysed by histidinol dehydrogenase: LPB68_11240.
10) L-Histidinal => L-Histidine. L-Histidinal + H2O + NAD+ <=> L-Histidine + NADH + H+ (R01163, EC 1.1.1.23). Catalysed by histidinol dehydrogenase: LPB68_11240.

Further reactions
  Imidazole-4-acetaldehyde => Imidazole-4-acetate. Imidazole-4-acetaldehyde + NAD+ + H2O <=> Imidazole-4-acetate + NADH + H+ (R04065, EC 1.2.1.3). Catalysed by aldehyde dehydrogenase (NAD+): LPB68_01350.

Modules complete in this genome
  Histidine biosynthesis, PRPP => histidine (M00026)
